# Methane metabolism - Actinobacillus suis ATCC 33415
KEGG pathway ass00680
Organism: Actinobacillus suis ATCC 33415 (Prokaryotes > Bacteria > other Gammaproteobacteria > Actinobacillus)
Projected from a reference pathway through KEGG orthologs, so not all of it need apply to this organism.
Class: Metabolism > Energy metabolism

Methane is metabolized principally by methanotrophs and methanogens in the global carbon cycle. Methanotrophs consume methane as the only source of carbon, while methanogens produce methane as a metabolic byproduct. Methylotrophs, which are microorganisms that can obtain energy for growth by oxidizing one-carbon compounds, such as methanol and methane, are situated between methanotrophs and methanogens. Methanogens can obtain energy for growth by converting a limited number of substrates to methane under anaerobic conditions. Three types of methanogenic pathways are known: CO2 to methane, methanol to methane, and acetate to methane. Methanogens use 2-mercaptoethanesulfonate (CoM; coenzyme M) as the terminal methyl carrier in methanogenesis and have four enzymes for CoM biosynthesis. Coenzyme B-Coenzyme M heterodisulfide reductase (Hdr), requiring for the final reaction steps of methanogenic pathway, is divided into two types: cytoplasmic HdrABC in most methanogens and membrane-bound HdrED in Methanosarcina species. In methanotrophs and methyltrophs methane is oxidized to form formaldehyde, which is at the diverging point for further oxidation to CO2 for energy source and assimilation for biosynthesis. There are three pathways that convert formaldehyde to C2 or C3 compounds: serine pathway, ribulose monophosphate pathway, and xylulose monophosphate pathway. The first two pathways are found in prokaryotes and the third is found in yeast. As a special case of methylotrophs, various amines can be used as carbon sources in trimethylamine metabolism.

[Serine biosynthesis, glycerate-3P => serine (module M00020, complete in this genome)]
1) 3-Phospho-D-glycerate => 3-Phosphonooxypyruvate. 3-Phospho-D-glycerate + NAD+ <=> 3-Phosphonooxypyruvate + NADH + H+ (R01513, EC 1.1.1.95). Catalysed by D-3-phosphoglycerate dehydrogenase / 2-oxoglutarate reductase: ASU1_10480.
2) 3-Phosphonooxypyruvate => O-Phospho-L-serine. O-Phospho-L-serine + 2-Oxoglutarate <=> 3-Phosphonooxypyruvate + L-Glutamate (R04173, EC 2.6.1.52). Catalysed by phosphoserine aminotransferase: ASU1_03285.
3) O-Phospho-L-serine => L-Serine. O-Phospho-L-serine + H2O <=> L-Serine + Orthophosphate (R00582, EC 3.1.3.3). Catalysed by phosphoserine phosphatase: ASU1_00695.

[Formaldehyde assimilation, serine pathway (module M00346, partly present)]
1) Glycine => L-Serine. 5,10-Methylenetetrahydrofolate + Glycine + H2O <=> Tetrahydrofolate + L-Serine (R00945, EC 2.1.2.1). Catalysed by glycine hydroxymethyltransferase: glyA (ASU1_01635).
2) L-Serine => Hydroxypyruvate. Reaction R00588. No gene is listed for this step.
3) Hydroxypyruvate => D-Glycerate. D-Glycerate + NAD+ <=> Hydroxypyruvate + NADH + H+ (R01388, EC 1.1.1.29). Catalysed by glycerate dehydrogenase: ASU1_11315.
4) D-Glycerate => 2-Phospho-D-glycerate. Reaction R08572. No gene is listed for this step.
5) 2-Phospho-D-glycerate <=> Phosphoenolpyruvate. 2-Phospho-D-glycerate <=> Phosphoenolpyruvate + H2O (R00658, EC 4.2.1.11). Catalysed by enolase 1/2/3: eno (ASU1_05980).
6) Phosphoenolpyruvate => Oxaloacetate. Orthophosphate + Oxaloacetate <=> H2O + Phosphoenolpyruvate + CO2 (R00345, EC 4.1.1.31). Catalysed by phosphoenolpyruvate carboxylase: ASU1_05365.
7) Oxaloacetate => (S)-Malate. (S)-Malate + NAD+ <=> Oxaloacetate + NADH + H+ (R00342, EC 1.1.1.37). Catalysed by malate dehydrogenase: ASU1_00275.
8) (S)-Malate => L-Malyl-CoA. Reaction R01256. No gene is listed for this step.
9) L-Malyl-CoA => Glyoxylate. Reaction R00473. No gene is listed for this step.
10) Glyoxylate => Glycine. Reaction R00588. No gene is listed for this step.

[Formaldehyde assimilation, xylulose monophosphate pathway (module M00344, partly present)]
1) Formaldehyde => Glycerone. Reaction R01440. No gene is listed for this step.
2) Glycerone => Glycerone phosphate. Reaction R01011. No gene is listed for this step.
3) Glycerone phosphate <=> D-Fructose 1,6-bisphosphate. D-Fructose 1,6-bisphosphate <=> Glycerone phosphate + D-Glyceraldehyde 3-phosphate (R01068, EC 4.1.2.13). Catalysed by fructose-bisphosphate aldolase, class II: ASU1_00585.
4) D-Fructose 1,6-bisphosphate => D-Fructose 6-phosphate. D-Fructose 1,6-bisphosphate + H2O <=> D-Fructose 6-phosphate + Orthophosphate (R00762, EC 3.1.3.11). Catalysed by fructose-1,6-bisphosphatase II: glpX (ASU1_03665); fructose-1,6-bisphosphatase I: ASU1_10820.

[Further reactions]
* Acetate <=> Acetyl phosphate. ATP + Acetate <=> ADP + Acetyl phosphate (R00315, EC 2.7.2.1). Catalysed by acetate kinase: ASU1_03555.
* Acetyl phosphate <=> Acetyl-CoA. Acetyl-CoA + Orthophosphate <=> CoA + Acetyl phosphate (R00230, EC 2.3.1.8). Catalysed by phosphate acetyltransferase: ASU1_03560.
* (2R)-3-Sulfolactate => 3-Sulfopyruvate. (2R)-3-Sulfolactate + NAD+ <=> 3-Sulfopyruvate + NADH + H+ (R07136, EC 1.1.1.37). Catalysed by malate dehydrogenase: ASU1_00275.
* D-Fructose 6-phosphate => D-Fructose 1,6-bisphosphate. ATP + D-Fructose 6-phosphate <=> ADP + D-Fructose 1,6-bisphosphate (R00756, EC 2.7.1.11). Catalysed by 6-phosphofructokinase 1: ASU1_06035.
* L-Serine => 5,10-Methylenetetrahydromethanopterin. L-Serine + 5,6,7,8-Tetrahydromethanopterin <=> 5,10-Methylenetetrahydromethanopterin + Glycine + H2O (R09099, EC 2.1.2.1). Catalysed by glycine hydroxymethyltransferase: glyA.
* 2-Phospho-D-glycerate <=> 3-Phospho-D-glycerate (R01518, EC 5.4.2.11). Catalysed by 2,3-bisphosphoglycerate-dependent phosphoglycerate mutase: gpmA (ASU1_04895).
* Formate => CO2. Formate + NAD+ <=> H+ + CO2 + NADH (R00519, EC 1.17.1.9). Catalysed by formate dehydrogenase major subunit: ASU1_05340, ASU1_05345; formate dehydrogenase iron-sulfur subunit: ASU1_05350; formate dehydrogenase subunit gamma: ASU1_05355.
* Pyruvate => Phosphoenolpyruvate. ATP + Pyruvate + H2O <=> AMP + Phosphoenolpyruvate + Orthophosphate (R00199, EC 2.7.9.2). Catalysed by pyruvate, water dikinase: ASU1_08295.
* S-(Hydroxymethyl)glutathione => S-Formylglutathione. S-(Hydroxymethyl)glutathione + NAD+ <=> S-Formylglutathione + NADH + H+ (R06983, EC 1.1.1.284). Catalysed by S-(hydroxymethyl)glutathione dehydrogenase / alcohol dehydrogenase: ASU1_10880.
* S-Formylglutathione => Formate. S-Formylglutathione + H2O <=> Formate + Glutathione (R00527, EC 3.1.2.12). Catalysed by S-formylglutathione hydrolase: ASU1_10860.
* Trimethylamine N-oxide => Trimethylamine. Trimethylamine + 2 Ferricytochrome c + H2O <=> Trimethylamine N-oxide + 2 Ferrocytochrome c + 2 H+ (R02560, EC 1.7.2.3). Catalysed by trimethylamine-N-oxide reductase (cytochrome c): ASU1_08450; trimethylamine-N-oxide reductase (cytochrome c): ASU1_03350.

[Other genes on the map]
* ASU1_08445: cytochrome c-type protein [K03532]
* torD (ASU1_08455): chaperone protein TorD [K03533]
* ASU1_03345: cytochrome c-type protein TorY [K07821]

[Compounds on the reference map, across all species]
CO2; Pyruvate; Acetyl-CoA; Acetate; Oxaloacetate; Glycine; Glyoxylate; Formate; L-Serine; Formaldehyde; Phosphoenolpyruvate; L-Tyrosine; D-Fructose 6-phosphate; Tetrahydrofolate; Glycerone phosphate; D-Glyceraldehyde 3-phosphate; Methanol; 5,10-Methylenetetrahydrofolate; (S)-Malate; Hydroxypyruvate; Glycerone; 3-Phospho-D-glycerate; D-Ribulose 5-phosphate; Methylamine; Acetyl phosphate; D-Xylulose 5-phosphate; CO; D-Glycerate; 2-Oxoadipate; D-Fructose 1,6-bisphosphate; Tyramine; Dimethylamine; Trimethylamine; Sulfoacetaldehyde; 2-Phospho-D-glycerate; Methanofuran; Coenzyme F420; Formylmethanofuran; O-Phospho-L-serine; S-Formylglutathione; N-Methyl-L-glutamate; Reduced coenzyme F420; Trimethylamine N-oxide; 5,6,7,8-Tetrahydromethanopterin; 5-Formyl-5,6,7,8-tetrahydromethanopterin; Methane; 3-Phosphonooxypyruvate; Coenzyme M; 2-(Methylthio)ethanesulfonate; 5,10-Methenyltetrahydromethanopterin; L-Malyl-CoA; 5,10-Methylenetetrahydromethanopterin; 5-Methyl-5,6,7,8-tetrahydromethanopterin; Coenzyme B; 5-Amino-6-(1-D-ribitylamino)uracil; Coenzyme M 7-mercaptoheptanoylthreonine-phosphate heterodisulfide; 3-Sulfopyruvate; D-arabino-Hex-3-ulose 6-phosphate; (2R)-O-Phospho-3-sulfolactate; (2R)-3-Sulfolactate; S-(Hydroxymethyl)glutathione; (R)-(Homo)2-citrate; 2-Oxopimelate; 2-Oxosuberate; 7-Oxoheptanoic acid; 7-Mercaptoheptanoic acid; 7-Mercaptoheptanoylthreonine; (-)-threo-Iso(homo)2-citrate; (R)-(Homo)3-citrate; (-)-threo-Iso(homo)3-citrate; 5-Methyl-H4SPT; Tetrahydrosarcinapterin; Coenzyme F420-3; Coenzyme F420-1; Coenzyme F420-0; 7,8-Didemethyl-8-hydroxy-5-deazariboflavin; (2S)-Lactyl-2-diphospho-5'-guanosine; (2S)-2-Phospholactate; cis-(Homo)2-aconitate; cis-(Homo)3-aconitate; gamma-Glutamyltyramine; (5-Formylfuran-3-yl)methyl phosphate; [5-(Aminomethyl)furan-3-yl]methyl phosphate; [5-(Aminomethyl)furan-3-yl]methyl diphosphate; (4-{4-[2-(gamma-L-Glutamylamino)ethyl]phenoxymethyl}furan-2-yl)methanamine; 5-Amino-5-(4-hydroxybenzyl)-6-(D-ribitylimino)-5,6-dihydrouracil; Dehydro coenzyme F420-0; Enolpyruvoyl-2-diphospho-5'-guanosine

[Modules complete in this genome]
* Serine biosynthesis, glycerate-3P => serine (M00020)

[Related pathways]
* Glycolysis / Gluconeogenesis; Pentose phosphate pathway; Glycine, serine and threonine metabolism; Lysine biosynthesis; Glyoxylate and dicarboxylate metabolism; Other carbon fixation pathways; Riboflavin metabolism; Folate biosynthesis; Nitrogen metabolism; Sulfur metabolism
